Organism: Fukomys damarensis. Proteins placed by automatic annotation (unreviewed entries).

Sub-pathway: N-acetyl-alpha-D-glucosamine 1-phosphate from alpha-D-glucosamine 6-phosphate (route I)
Step 1 of 2: glucosamine-phosphate N-acetyltransferase (EC 2.3.1.4). Genes: H920_08862 (A0A091DF99)
  D-glucosamine 6-phosphate + acetyl-CoA = N-acetyl-D-glucosamine 6-phosphate + CoA + H(+) [RHEA:10292]
Step 2 of 2: phosphoacetylglucosamine mutase (EC 5.4.2.3). Genes: H920_08227 (A0A091DH44)
  N-acetyl-alpha-D-glucosamine 1-phosphate = N-acetyl-D-glucosamine 6-phosphate [RHEA:23804]

Sub-pathway: alpha-D-glucosamine 6-phosphate from D-fructose 6-phosphate
Step 1 of 1: glucosamine-6-phosphate deaminase (EC 3.5.99.6). Genes: H920_11727 (A0A091D8Q8), H920_19307 (A0A091D963)
  alpha-D-glucosamine 6-phosphate + H2O = beta-D-fructose 6-phosphate + NH4(+) [RHEA:12172]
Step 1 of 1: glutamine--fructose-6-phosphate transaminase (isomerizing) (EC 2.6.1.16). Genes: H920_17477 (A0A091CPV5)
  D-fructose 6-phosphate + L-glutamine = D-glucosamine 6-phosphate + L-glutamate [RHEA:13237]

Pathway: UDP-N-acetyl-alpha-D-glucosamine biosynthesis (nucleotide-sugar biosynthesis) in Fukomys damarensis.
